Pathway: Flagellar assembly - Acidilutibacter cellobiosedens
KEGG pathway spoa02040
Organism: Acidilutibacter cellobiosedens (Prokaryotes > Bacteria > other Bacillota > Acidilutibacter)
Derived from the reference map by orthology, which does not show that the pathway is active here.
Class: Cellular Processes > Cell motility

[Genes]
  fliE (EQM13_08405): flagellar hook-basal body complex protein FliE [K02408]
  fliF (EQM13_08410): flagellar M-ring protein FliF [K02409]
  fliG (EQM13_08415): flagellar motor switch protein FliG [K02410]
  EQM13_08420: hypothetical protein [K02411]
  fliI (EQM13_08425): flagellar protein export ATPase FliI [K02412; EC 7.4.2.8]
  fliJ (EQM13_08430): flagellar export protein FliJ [K02413]
  EQM13_08440: flagellar hook-length control protein FliK [K02414]
  EQM13_08475: flagellar basal body-associated FliL family protein [K02415]
  fliM (EQM13_08480): flagellar motor switch protein FliM [K02416]
  fliY (EQM13_08485): flagellar motor switch phosphatase FliY [K02417]
  EQM13_08495: hypothetical protein [K02418]
  fliP (EQM13_08500): flagellar biosynthesis protein FliP [K02419]
  fliQ (EQM13_08505): flagellar biosynthesis protein FliQ [K02420]
  fliR (EQM13_08510): flagellar type III secretion system protein FliR [K02421]
  flhA (EQM13_08520): flagellar biosynthesis protein FlhA [K02400]
  flhB (EQM13_08515): flagellar biosynthesis protein FlhB [K02401]
  flgB (EQM13_08395): flagellar basal body rod protein FlgB [K02387]
  flgC (EQM13_08400): flagellar basal body rod protein FlgC [K02388]
  EQM13_08445: flagellar hook capping protein [K02389]
  EQM13_08455: flagellar hook protein FlgE [K02390]
  EQM13_03295: flagellar hook-basal body complex protein [K02391]
  flgG (EQM13_03300): flagellar basal-body rod protein FlgG [K02392]
  EQM13_03305: flagellar biosynthesis protein FlgJ [K02395]
  flgK (EQM13_03390): flagellar hook-associated protein FlgK [K02396]
  flgK (EQM13_03395): flagellar hook-associated protein FlgK [K02396]
  flgL (EQM13_03400): flagellar hook-associated protein FlgL [K02397]
  EQM13_01000: flagellin [K02406]
  EQM13_03415: flagellin [K02406]
  EQM13_03425: flagellin [K02406]
  EQM13_03455: hypothetical protein [K02406]
  EQM13_03735: hypothetical protein [K02407]
  EQM13_01005: flagellar protein FliS [K02422]
  fliS (EQM13_03740): flagellar export chaperone FliS [K02422]
  EQM13_17480: motility protein A [K02556]
  EQM13_08465: motility protein A [K02556]
  EQM13_17475: hypothetical protein [K02557]
  EQM13_08470: flagellar motor protein MotB [K02557]
  EQM13_03380: flagellar biosynthesis anti-sigma factor FlgM [K02398]
  EQM13_10145: sigma-70 family RNA polymerase sigma factor [K03086]
  EQM13_04385: sigma-70 family RNA polymerase sigma factor [K03086]
  rpoD (EQM13_11315): RNA polymerase sigma factor RpoD [K03086]
  rpoN (EQM13_12995): RNA polymerase sigma-54 factor [K03092]
  EQM13_08565: FliA/WhiG family RNA polymerase sigma factor [K02405]
